Organism: Sporomusa malonica. Proteins placed by automatic annotation (unreviewed entries).

Sub-pathway: UMP from uracil
Step 1 of 1: uracil phosphoribosyltransferase (EC 2.4.2.9). Genes: upp (SAMN04488500_10268, A0A1W1YPW9)
  UMP + diphosphate = 5-phospho-alpha-D-ribose 1-diphosphate + uracil [RHEA:13017]

Pathway: UMP biosynthesis via salvage pathway (pyrimidine metabolism) in Sporomusa malonica.
